Valine, leucine and isoleucine degradation in Kerstersia gyiorum CG1
Subsystem of EMBL GEMs Kerstersia gyiorum CG1, a genome-scale metabolic model of Kerstersia gyiorum CG1. It holds 5 reactions and 4 genes.
The model file names no subsystems; reactions are grouped by the subsystem or pathway that their identifiers have in BiGG, VMH, KEGG or MetaCyc, so a group may be only a fragment of its pathway.

1. 3-hydroxyacyl-CoA dehydratase (3-hydroxyisobutyryl-CoA) (mitochondria), EC 4.2.1.17
   H2O + 2-Methylprop-2-enoyl-CoA -> (S)-3-Hydroxyisobutyryl-CoA  (cytosol)

2. 2 Methylprop 2 enoyl CoA  2 Methylbut 2 enoyl CoA, EC 4.2.1.17
   H2O + Trans-2-Methylbut-2-enoyl-CoA <-> (S)-3-Hydroxy-2-methylbutyryl-CoA  (cytosol)
   Genes: WP_068371647.1

3. 3 hydroxyacyl CoA dehydrogenase  2 Methylacetoacetyl CoA, EC 1.1.1.35
   Nicotinamide adenine dinucleotide + (S)-3-Hydroxy-2-methylbutyryl-CoA <-> H+ + Nicotinamide adenine dinucleotide - reduced + 2-Methyl-3-acetoacetyl-CoA  (cytosol)
   Genes: WP_068371062.1

4. 2-Methylacetyl-CoA thiolase, EC 2.3.1.9
   Coenzyme A + 2-Methyl-3-acetoacetyl-CoA -> Acetyl-CoA + Propanoyl-CoA  (cytosol)
   Genes: ACEW7X_RS10010 or WP_068371541.1

5. 2-oxoisovalerate dehydrogenase (acylating; 3-methyl-2-oxopentanoate), EC 1.2.1.25
   (S)-3-Methyl-2-oxopentanoate + Coenzyme A + Nicotinamide adenine dinucleotide -> CO2 + Nicotinamide adenine dinucleotide - reduced + 2-Methylbutanoyl-CoA  (cytosol)

Genes: WP_068371647.1, WP_068371062.1, ACEW7X_RS10010, WP_068371541.1